# Pyrimidine metabolism - Mesomycoplasma hyorhinis HUB-1
KEGG pathway mhr00240
Organism: Mesomycoplasma hyorhinis HUB-1 (Prokaryotes > Bacteria > Mycoplasmatota > Mesomycoplasma)
Derived from the reference map by orthology, which does not show that the pathway is active here.
Class: Metabolism > Nucleotide metabolism

## Pyrimidine ribonucleotide biosynthesis, UMP => UDP/UTP,CDP/CTP (module M00052, partly present)
1) UMP <=> UDP. ATP + UMP <=> ADP + UDP (R00158, EC 2.7.4.22). Catalysed by uridylate kinase: pyrH (MHR_0596).
2) UDP <=> UTP. Reaction R00156. No gene is listed for this step.
3) UTP => CTP. ATP + UTP + Ammonia <=> ADP + Orthophosphate + CTP (R00571, EC 6.3.4.2). Catalysed by CTP synthase: pyrG (MHR_0273). Alternatively: ATP + UTP + L-Glutamine + H2O <=> ADP + Orthophosphate + CTP + L-Glutamate (R00573, EC 6.3.4.2). Catalysed by CTP synthase: pyrG.
4) CTP <=> CDP. Reaction R00570. No gene is listed for this step.

## Pyrimidine deoxyribonucleotide biosynthesis, UDP => dTTP (module M00938, partly present)
1) UDP => dUDP. dUDP + Thioredoxin disulfide + H2O <=> Thioredoxin + UDP (R02018, EC 1.17.4.1). Catalysed by ribonucleoside-diphosphate reductase alpha chain: nrdE (MHR_0664); ribonucleoside-diphosphate reductase beta chain: nrdF (MHR_0662).
2) dUDP <=> dUTP. Reaction R02331. No gene is listed for this step.
3) dUTP => dUMP. Reaction R02100. No gene is listed for this step.
4) dUMP => dTMP. dUMP + 5,10-Methylenetetrahydrofolate <=> Dihydrofolate + dTMP (R02101, EC 2.1.1.45). Catalysed by thymidylate synthase: thyA (MHR_0661).
5) dTMP => dTDP. ATP + dTMP <=> ADP + dTDP (R02094, EC 2.7.4.9). Catalysed by dTMP kinase: tmk (MHR_0104).
6) dTDP <=> dTTP. Reaction R02093. No gene is listed for this step.

## Further reactions
  Uracil => UMP. UMP + Diphosphate <=> Uracil + 5-Phospho-alpha-D-ribose 1-diphosphate (R00966, EC 2.4.2.9). Catalysed by uracil phosphoribosyltransferase: upp (MHR_0563).
  Uridine <=> Uracil. Uridine + Orthophosphate <=> Uracil + alpha-D-Ribose 1-phosphate (R01876, EC 2.4.2.2). Catalysed by pyrimidine-nucleoside phosphorylase: deoA (MHR_0565).
  dUMP => dUDP. ATP + dUMP <=> ADP + dUDP (R02098, EC 2.7.4.9). Catalysed by dTMP kinase: tmk.
  Deoxyuridine => dUMP. ATP + Deoxyuridine <=> ADP + dUMP (R02099, EC 2.7.1.21). Catalysed by thymidine kinase: tdk (MHR_0620).
  Deoxyuridine <=> Uracil. Deoxyuridine + Orthophosphate <=> Uracil + 2-Deoxy-D-ribose 1-phosphate (R02484, EC 2.4.2.2). Catalysed by pyrimidine-nucleoside phosphorylase: deoA.
  Thymidine => dTMP. ATP + Thymidine <=> ADP + dTMP (R01567, EC 2.7.1.21). Catalysed by thymidine kinase: tdk.
  Thymidine <=> Thymine + 2-Deoxy-D-ribose 1-phosphate. Thymidine + Orthophosphate <=> Thymine + 2-Deoxy-D-ribose 1-phosphate (R01570, EC 2.4.2.2). Catalysed by pyrimidine-nucleoside phosphorylase: deoA.
  Cytosine <=> Cytidine. Cytidine + Orthophosphate <=> Cytosine + alpha-D-Ribose 1-phosphate (R02296, EC 2.4.2.2). Catalysed by pyrimidine-nucleoside phosphorylase: deoA.
  CMP <=> CDP. ATP + CMP <=> ADP + CDP (R00512, EC 2.7.4.25). Catalysed by CMP/dCMP kinase: cmk (MHR_0067).
  CDP => dCDP. dCDP + Thioredoxin disulfide + H2O <=> Thioredoxin + CDP (R02024, EC 1.17.4.1). Catalysed by ribonucleoside-diphosphate reductase alpha chain: nrdE; ribonucleoside-diphosphate reductase beta chain: nrdF.
  dCMP => dUMP. dCMP + H2O <=> dUMP + Ammonia (R01663, EC 3.5.4.12). Catalysed by dCMP deaminase: dctD (MHR_0568).
  dCMP <=> dCDP. ATP + dCMP <=> ADP + dCDP (R01665, EC 2.7.4.25). Catalysed by CMP/dCMP kinase: cmk.
  Deoxycytidine => Deoxyuridine. Deoxycytidine + H2O <=> Deoxyuridine + Ammonia (R02485, EC 3.5.4.5). Catalysed by cytidine deaminase: cdd (MHR_0312).
  Cytidine => Uridine. Cytidine + H2O <=> Uridine + Ammonia (R01878, EC 3.5.4.5). Catalysed by cytidine deaminase: cdd.
  2',3'-Cyclic UMP => 3'-UMP. 2',3'-Cyclic UMP + H2O <=> 3'-UMP (R03538, EC 3.1.4.16). Catalysed by 2',3'-cyclic-nucleotide 2'-phosphodiesterase: MHR_0247.
  2',3'-Cyclic CMP => 3'-CMP. 2',3'-Cyclic CMP + H2O <=> 3'-CMP (R03929, EC 3.1.4.16). Catalysed by 2',3'-cyclic-nucleotide 2'-phosphodiesterase: MHR_0247.
